Glycine, serine, alanine, and threonine metabolism in Paeniglutamicibacter gangotriensis Lz1y
Subsystem of EMBL GEMs Paeniglutamicibacter gangotriensis Lz1y, a genome-scale metabolic model of Paeniglutamicibacter gangotriensis Lz1y. It holds 4 reactions and 3 genes.
The model file names no subsystems; reactions are grouped by the subsystem or pathway that their identifiers have in BiGG, VMH, KEGG or MetaCyc, so a group may be only a fragment of its pathway.

1. Glycine C acetyltransferase  irreversible (GLYATi), EC 2.3.1.37
   L-2-Amino-3-oxobutanoate + CoA → Acetyl-CoA + Glycine  (cytosol)
   Genes: WP_007270510.1

2. HSDx, EC 1.1.1.3
   L-Homoserine + NAD+ ⇌ L-Aspartate 4-semialdehyde + H+ + NADH  (cytosol)
   Genes: WP_007270043.1

3. L-allo-Threonine Aldolase (THRA2i), EC 4.1.2.5
   L-Allo-threonine → Acetaldehyde + Glycine  (cytosol)
   Genes: WP_007271659.1

4. Threonine aldolase (THRAi), EC 4.1.2.5
   L-Threonine → Acetaldehyde + Glycine  (cytosol)
   Genes: WP_007271659.1

Genes: WP_007270510.1, WP_007270043.1, WP_007271659.1